Chromatin organisation > organelle machinery > SWI-B chromatin-remodeling complexes
Fragaria vesca, MapMan bin assignment (PLAZA 5.0)

Identifier: 12.6.1
Parent bin: Chromatin organisation > organelle machinery
Child terms with annotated genes: Chromatin organisation > organelle machinery > SWI-B chromatin-remodeling complexes > component SWIB (2)

Chromatin organisation > organelle machinery > SWI-B chromatin-remodeling complexes > component SWIB (2):
- FvH4_2g04600
- FvH4_7g08300
